Fatty acid degradation in Protochlamydia amoebophila (strain UWE25)
Subsystem of Path2Models BMID000000140221, a genome-scale metabolic model of Protochlamydia amoebophila (strain UWE25). It holds 1 reaction and 1 gene.
The model assigns no subsystems; reactions are grouped by the KEGG pathway of their KEGG reaction, so a group may be only a fragment of its pathway. Arrows are two-way because the pipeline did not curate directions.

1. Long-chain-fatty-acid:[acyl-carrier-protein] ligase (AMP-forming), EC 6.2.1.20
   ATP + oleate + holo-[acyl-carrier protein] <-> diphosphate(3-) + AMP + acyl-[acyl-carrier protein]  (intracellular)
   Genes: MetaCyc_GH0M_1265_MONOMER